Type IV secretion system in Pseudohongiella spirulinae KCTC 32221

Genome GCF_001444425.1 (Gammaproteobacteria); 1 of 18 orthologous groups present.

- TraF, Type IV secretion/DNA transfer system protease TraF (COG4959): PS2015_RS07960 (WP_058021705.1, 257 aa)
Not found in this genome: VirB1 (COG6031), VirB2 (COG3838), VirB3 (COG3702), VirB4 (COG3451), VirB5 (COG6032), VirB6 (COG3704), VirB7 (COG6033), VirB8 (COG3736), VirB9 (COG3504), VirB10 (COG2948), VirB11 (COG0630), VirD2 (COG3843), VirD4 (COG3505), VirJ (COG3946), TrbD (COG5268), TrbF (COG3701), TrbL (COG3846)
